Nucleotide metabolism > purines > salvage pathway > adenine phosphoribosyltransferase
Musa acuminata, MapMan bin assignment (PLAZA 5.0)

Identifier: 6.1.3.1
Parent bin: Nucleotide metabolism > purines > salvage pathway

Genes assigned to this bin (9):
Ma04_g39070, Ma08_g18500, Ma07_g07130, Ma04_g23980, Ma03_g20610, Ma11_g04020, Ma08_g10990, Ma02_g20330, Ma05_g01630
